Cell wall organisation > pectin > homogalacturonan > biosynthesis > methyltransferase (CGR)
Eucalyptus grandis, MapMan bin assignment (PLAZA 5.0)

Identifier: 21.3.1.1.3
Parent bin: Cell wall organisation > pectin > homogalacturonan > biosynthesis

Genes assigned to this bin (2):
- LOC104453024 (probable pectin methylesterase CGR3)
- LOC104414043 (probable pectin methylesterase CGR2)
